Chlorophyll a biosynthesis II

Organism: Oryza officinalis
Source: Plant Reactome R-OOF-1119605; GO: chlorophyll biosynthetic process (GO:0015995)

Inferred computationally, by protein orthology, from the curated rice pathway; names of forms and residue numbers follow that pathway's proteins.

Parent pathway: Cofactor biosyntheses

Steps in order:

(1) geranylgeranyl-chlorophyll a+NADPH->dihydrogeranylgeranyl-chlorophyll a+NADP+
Inputs: geranylgeranyl-chlorophyll a + NADPH
Outputs: dihydrogeranylgeranyl-chlorophyll a + NADP+
Location: plastid stroma
Catalysed by: Homologues of geranylgeranyl reductase (LOC_OS02G51080.1)
Where:
  Homologues of geranylgeranyl reductase (LOC_OS02G51080.1) = any of OfLcomp25891_c0_seq1, OfLcomp243_c0_seq1
Next: step 2

(2) dihydrogeranylgeranyl-chlorophyll a+NADPH->tetrahydrogeranylgeranyl-chlorophyll a+NADP+
Inputs: dihydrogeranylgeranyl-chlorophyll a + NADPH
Outputs: tetrahydrogeranylgeranyl-chlorophyll a + NADP+
Location: plastid stroma
Catalysed by: Homologues of geranylgeranyl reductase (LOC_OS02G51080.1)
Next: step 3

(3) tetrahydrogeranylgeranyl-chlorophyll a+NADPH->chlorophyll a+NADP+
Inputs: tetrahydrogeranylgeranyl-chlorophyll a + NADPH
Outputs: chlorophyll a + NADP+
Location: plastid stroma
Catalysed by: Homologues of geranylgeranyl reductase (LOC_OS02G51080.1)

Members (2): OfLcomp243_c0_seq1, OfLcomp25891_c0_seq1